Gut microbiome atlas model msp_1124: Riboflavin metabolism
Organism: unclassified Lachnospiraceae (metagenomic species pangenome msp_1124)
5 reactions.
The model file names no subsystems; reactions are grouped by the subsystem or pathway that their identifiers have in BiGG, VMH, KEGG or MetaCyc, so a group may be only a fragment of its pathway.

1. pyrimidine phosphatase, EC 3.1.3.-
   H2O + 5-Amino-6--5-phosphoribitylaminouracil -> Phosphate + H+ + 4--1-D-Ribitylamino-5-aminouracil  (cytosol)

2. FAD nucleotidohydrolase, EC 3.6.1.9, 3.6.1.18
   AMP + FMN -> H2O + FAD  (cytosol)

3. ATP:FMN adenylyltransferase, EC 2.7.7.2
   ATP + FMN -> PPi + FAD  (cytosol)

4. Riboflavin-5-phosphate phosphohydrolase (acid optimum), EC 3.1.3.2
   H2O + FMN -> Phosphate + H+ + Riboflavin  (cytosol)

5. ATP:riboflavin 5'-phosphotransferase, EC 2.7.1.26
   ATP + Riboflavin -> ADP + FMN  (cytosol)